A KEGG organism pathway
Organism: Sinirhodobacter sp. HNIBRBA609 (Prokaryotes > Bacteria > Alphaproteobacteria > Paenirhodobacter)
Genes are placed on KEGG's reference pathway by orthology. The organism may not use every step.

[Reaction sequence 1 (genes listed for only part of it)]
1) 5-Phospho-alpha-D-ribose 1-diphosphate <=> 1-(5-Phospho-D-ribosyl)-ATP. 1-(5-Phospho-D-ribosyl)-ATP + Diphosphate <=> ATP + 5-Phospho-alpha-D-ribose 1-diphosphate (R01071, EC 2.4.2.17). Catalysed by ATP phosphoribosyltransferase: hisG (O5O51_03170); ATP phosphoribosyltransferase regulatory subunit: O5O51_03165.
2) 1-(5-Phospho-D-ribosyl)-ATP => Phosphoribosyl-AMP. 1-(5-Phospho-D-ribosyl)-ATP + H2O <=> Phosphoribosyl-AMP + Diphosphate (R04035, EC 3.6.1.31). Catalysed by phosphoribosyl-ATP pyrophosphohydrolase: O5O51_11245.
3) Phosphoribosyl-AMP => 5-(5-Phospho-D-ribosylaminoformimino)-1-(5-phosphoribosyl)-imidazole-4-carboxamide. Phosphoribosyl-AMP + H2O <=> 5-(5-Phospho-D-ribosylaminoformimino)-1-(5-phosphoribosyl)-imidazole-4-carboxamide (R04037, EC 3.5.4.19). Catalysed by phosphoribosyl-AMP cyclohydrolase: hisI (O5O51_07260).
4) 5-(5-Phospho-D-ribosylaminoformimino)-1-(5-phosphoribosyl)-imidazole-4-carboxamide <=> N-(5'-Phospho-D-1'-ribulosylformimino)-5-amino-1-(5''-phospho-D-ribosyl)-4-imidazolecarboxamide (R04640, EC 5.3.1.16). Catalysed by phosphoribosylformimino-5-aminoimidazole carboxamide ribotide isomerase: hisA (O5O51_11235).
5) N-(5'-Phospho-D-1'-ribulosylformimino)-5-amino-1-(5''-phospho-D-ribosyl)-4-imidazolecarboxamide => D-erythro-1-(Imidazol-4-yl)glycerol 3-phosphate. N-(5'-Phospho-D-1'-ribulosylformimino)-5-amino-1-(5''-phospho-D-ribosyl)-4-imidazolecarboxamide + L-Glutamine <=> D-erythro-1-(Imidazol-4-yl)glycerol 3-phosphate + 1-(5'-Phosphoribosyl)-5-amino-4-imidazolecarboxamide + L-Glutamate (R04558, EC 4.3.2.10). Catalysed by imidazole glycerol-phosphate synthase subunit HisF: hisF (O5O51_11240); imidazole glycerol-phosphate synthase subunit HisH: hisH (O5O51_11225).
6) D-erythro-1-(Imidazol-4-yl)glycerol 3-phosphate => 3-(Imidazol-4-yl)-2-oxopropyl phosphate. D-erythro-1-(Imidazol-4-yl)glycerol 3-phosphate <=> 3-(Imidazol-4-yl)-2-oxopropyl phosphate + H2O (R03457, EC 4.2.1.19). Catalysed by imidazoleglycerol-phosphate dehydratase: hisB (O5O51_11220).
7) 3-(Imidazol-4-yl)-2-oxopropyl phosphate <=> L-Histidinol phosphate. L-Histidinol phosphate + 2-Oxoglutarate <=> 3-(Imidazol-4-yl)-2-oxopropyl phosphate + L-Glutamate (R03243, EC 2.6.1.9). Catalysed by histidinol-phosphate aminotransferase: O5O51_01925, hisC (O5O51_03595).
8) L-Histidinol phosphate => L-Histidinol. Reaction R03013. No gene is listed for this step.
9) L-Histidinol => L-Histidinal. L-Histidinol + NAD+ <=> L-Histidinal + NADH + H+ (R03012, EC 1.1.1.23). Catalysed by histidinol dehydrogenase: hisD (O5O51_03365).
10) L-Histidinal => L-Histidine. L-Histidinal + H2O + NAD+ <=> L-Histidine + NADH + H+ (R01163, EC 1.1.1.23). Catalysed by histidinol dehydrogenase: hisD.

[Further reactions]
* Imidazole-4-acetaldehyde => Imidazole-4-acetate. Imidazole-4-acetaldehyde + NAD+ + H2O <=> Imidazole-4-acetate + NADH + H+ (R04065, EC 1.2.1.3). Catalysed by aldehyde dehydrogenase (NAD+): O5O51_02055, O5O51_12505, O5O51_14670.

[Compounds on the reference map, across all species]
L-Glutamate; 2-Oxoglutarate; L-Aspartate; 5-Phospho-alpha-D-ribose 1-diphosphate; L-Histidine; Carnosine; Histamine; N-Formimino-L-glutamate; Urocanate; L-Histidinol; N-Formyl-L-aspartate; N-Formyl-L-glutamate; L-Histidinol phosphate; N(pi)-Methyl-L-histidine; beta-Alanyl-N(pi)-methyl-L-histidine; 3-(Imidazol-4-yl)-2-oxopropyl phosphate; L-Histidinal; 1-(5-Phospho-D-ribosyl)-ATP; Phosphoribosyl-AMP; Imidazole-4-acetate; Imidazol-5-yl-pyruvate; N-Formimino-L-aspartate; 4-Imidazolone-5-propanoate; 1-(5-Phosphoribosyl)imidazole-4-acetate; D-erythro-1-(Imidazol-4-yl)glycerol 3-phosphate; 1-(5'-Phosphoribosyl)-5-amino-4-imidazolecarboxamide; 5-(5-Phospho-D-ribosylaminoformimino)-1-(5-phosphoribosyl)-imidazole-4-carboxamide; N-(5'-Phospho-D-1'-ribulosylformimino)-5-amino-1-(5''-phospho-D-ribosyl)-4-imidazolecarboxamide; N-Methylhistamine; Imidazole-4-acetaldehyde; (1-Ribosylimidazole)-4-acetate; 4-Imidazolone-5-acetate; 4-(beta-Acetylaminoethyl)imidazole; Hydantoin-5-propionate; Imidazole lactate; Ergothioneine; Thiourocanic acid; 4-Oxoglutaramate; Hercynine; Methylimidazole acetaldehyde; Methylimidazoleacetic acid; N-Carbamyl-L-glutamate; Isoglutamine; Formylisoglutamine; Dihydrourocanate; S-(Hercyn-2-yl)-L-cysteine S-oxide; gamma-L-Glutamyl-S-(hercyn-2-yl)-L-cysteine S-oxide

Name of this pathway: Histidine metabolism - Sinirhodobacter sp. HNIBRBA609
KEGG pathway sinr00340
Class: Metabolism > Amino acid metabolism

[Related pathways]
* Pentose phosphate pathway; Purine metabolism; Alanine, aspartate and glutamate metabolism
